5-phospho-alpha-D-ribose 1-diphosphate biosynthesis in Pseudomonas fluvialis

Class: Metabolic intermediate biosynthesis. Proteins placed by automatic annotation (unreviewed entries).

Sub-pathway: 5-phospho-alpha-D-ribose 1-diphosphate from D-ribose 5-phosphate (route I)
Step 1 of 1: ribose-phosphate diphosphokinase (EC 2.7.6.1). Genes: prs (HNP49_003441, A0A7X0BV83)
  D-ribose 5-phosphate + ATP = 5-phospho-alpha-D-ribose 1-diphosphate + AMP + H(+) [RHEA:15609]
